LOC106295937 targets
Brassica oleracea, PlantRegMap

Product: transcription factor PCL1-like
Method: promoter motif matches that lie in conserved elements or pass the FunTFBS conservation filter

Targets with a functional binding site (FunTFBS) (15):
LOC106318391, LOC106325249, LOC106297411, LOC106292863, LOC106334430, LOC106334465, LOC106336083, LOC106308821, LOC106296543, LOC106307745, LOC106310419, LOC106334175, LOC106300092, LOC106324098, LOC106336811

Targets with a motif in a conserved element (204):
LOC106334397 LOC106339197 LOC106296804 LOC106324226 LOC106327646 LOC106329104 TRNAI-AAU LOC106310568 LOC106332980 LOC106300912 TRNAW-CCA LOC106329763 LOC106304400 LOC106318760 LOC106310393 LOC106335683 LOC106324709 LOC106332833 LOC106300321 LOC106344679 LOC106298192 LOC106344194 LOC106295413 LOC106312465 LOC106300609
LOC106304752 LOC106329787 LOC106316800 LOC106330058 LOC106307132 LOC106333447 LOC106335960 LOC106336485 LOC106329114 LOC106343122 LOC106329393 LOC106315886 LOC106324703 TRNAK-CUU LOC106318231 LOC106307638 LOC106308346 LOC106292648 LOC106317436 LOC106301757 TRNAV-AAC LOC106341924 LOC106294962 LOC106319140 LOC106327287
LOC106295668 LOC106345060 LOC106341806 LOC106307665 LOC106302268 LOC106328331 orf109 LOC106312808 LOC106300716 LOC106314864 LOC106335364 LOC106341838 LOC106314973 LOC106321014 LOC106340584 LOC106336974 LOC106300711 LOC106327803 LOC106312750 LOC106329327 LOC106344967 LOC106314119 LOC106331487 LOC106334353 LOC106342232
LOC106301959 LOC106332590 LOC106341281 LOC106311405 LOC106339594 LOC106315615 LOC106315608 LOC106298436 LOC106308320 LOC106331484 LOC106304251 TRNAG-UCC LOC106322162 LOC106313176 LOC106294963 LOC106317421 LOC106309602 LOC106304924 LOC106292173 LOC106299411 LOC106296254 LOC106336363 LOC106337583 LOC106335590 LOC106311585
LOC106302244 LOC106325708 LOC106341942 LOC106313047 LOC106304562 LOC106327128 LOC106298175 LOC106306921 LOC106331973 LOC106307894 LOC106329392 LOC106330005 LOC106318317 LOC106309715 LOC106327392 LOC106335137 LOC106341994 LOC106306521 LOC106329811 LOC106343662 LOC106336557 LOC106323066 LOC106324681 LOC106337338 LOC106330141
LOC106335923 LOC106315471 LOC106301340 LOC106321195 LOC106336757 LOC106309519 LOC106331148 LOC106302930 LOC106303851 LOC106306671 LOC106317805 LOC106334436 LOC106322578 LOC106325770 LOC106310884 orf108a LOC106340634 LOC106330221 LOC106328882 LOC106299811 LOC106310989 LOC106344302 LOC106319058 LOC106300740 LOC106317743
LOC106318659 LOC106335257 LOC106327972 LOC106327329 LOC106301862 LOC106294753 LOC106295485 LOC106315656 LOC106306416 LOC106296153 LOC106309411 LOC106312298 LOC106311667 LOC106318932 LOC106337678 LOC106306170 LOC106320161 LOC106310003 LOC106343815 LOC106318144 TRNAL-AAG LOC106341407 LOC106314905 LOC106311743 LOC106333959
LOC106331430 LOC106302059 LOC106334885 LOC106335290 LOC106309625 LOC106322676 LOC106341582 LOC106324304 LOC106320747 LOC106340728 LOC106299085 LOC106337284 LOC106321149 LOC106344924 LOC106292868 LOC106334660 LOC106295180 LOC106343725 LOC106329209 LOC106303797 LOC106319435 LOC106293804 LOC106310088 LOC106293177 LOC106310370
LOC106296770 LOC106331569 LOC106292975 LOC106310547
